AGORA2 Laribacter hongkongensis HLHK9: genome-scale metabolic model of Laribacter hongkongensis HLHK9 (version 2.01)
AGORA2 reconstructs the metabolism of human-associated microbes: drafts from KBase/ModelSEED refined with the DEMETER pipeline (Heinken et al. 2023, PMID 36658342).

The model has 1335 reactions, 1197 metabolites and 685 genes. Metabolites by compartment: cytoplasm 979, extracellular 109, periplasm 109.
Reactions are grouped by the subsystem they have in other AGORA2 strains.

Subsystems (reactions, genes):
- Transport, periplasmatic: 221, 0
- Glycerophospholipid metabolism: 177, 15
- Fatty acid synthesis: 133, 17
- Exchange/demand reaction: 131, 109
- Nucleotide interconversion: 54, 26
- Valine, leucine, and isoleucine metabolism: 39, 29
- Cell wall biosynthesis: 32, 18
- Lipopolysaccharide biosynthesis: 30, 16
- Folate metabolism: 28, 23
- Arginine and proline metabolism: 21, 32
- Respiration: 20, 10
- Citric acid cycle: 19, 22
- Peptide metabolism: 18, 6
- Methionine and cysteine metabolism: 17, 17
- Glycolysis/gluconeogenesis: 17, 17
- Terpenoid backbone biosynthesis: 17, 10
- Biotin metabolism: 16, 7
- Glycine, serine, alanine, and threonine metabolism: 15, 16
- Vitamin B12 metabolism: 14, 11
- NAD metabolism: 14, 13
- Ubiquinone and other terpenoid-quinone biosynthesis: 13, 8
- Vitamin B2 metabolism: 13, 11
- Pyruvate metabolism: 12, 17
- Purine synthesis: 12, 11
- Histidine metabolism: 12, 12
- Pentose phosphate pathway: 12, 10
- Lysine metabolism: 11, 12
- Vitamin B6 metabolism: 11, 10
- CoA synthesis: 11, 9
- Alanine and aspartate metabolism: 11, 13
- Phenylalanine metabolism: 11, 12
- Glyoxylate and dicarboxylate metabolism: 10, 14
- Glutamate metabolism: 10, 12
- Tryptophan metabolism: 10, 19
- Thiamine metabolism: 10, 14
- Pyrimidine synthesis: 10, 20
- Heme synthesis: 10, 9
- Purine catabolism: 9, 6
- Fatty acid oxidation: 9, 8
- Aminosugar metabolism: 8, 8
- Propanoate metabolism: 7, 12
- Butanoate metabolism: 7, 7
- Urea cycle: 6, 11
- Sulfur metabolism: 5, 6
- Beta-alanine metabolism: 4, 4
- Nucleotide salvage pathway: 4, 3
- Glutathione metabolism: 4, 8
- Tetrahydrobiopterin metabolism: 4, 3
- Tyrosine metabolism: 4, 5
- Unassigned: 4, 2
- Pentose and glucuronate interconversions: 3, 4
- Drug metabolism: 3, 0
- Cholesterol metabolism: 3, 3
- Others: 3, 3
- Pyrimidine catabolism: 3, 3
- Inositol phosphate metabolism: 3, 2
- ROS detoxification: 3, 6
- Benzoate degradation: 2, 2
- Fructose and mannose metabolism: 2, 2
- Nucleotide sugar metabolism: 2, 3
- Galactose metabolism: 2, 2
- tRNA Charging: 2, 2
- Selenoamino acid metabolism: 2, 2
- Starch and sucrose metabolism: 1, 1
- Miscellaneous: 1, 1
- Biosynthesis of siderophore group nonribosomal peptides: 1, 2
- Oxidative phosphorylation: 1, 1
- Reactions with no subsystem: 1, 0

Biomass reaction biomass345: 0.0030965 10-Formyltetrahydrofolate + 0.0030965 2-Demethylmenaquinone 8 + 0.0030965 5-Methyltetrahydrofolate + 0.0030965 acyl carrier protein + 0.025011 Peptidoglycan polymer (n subunits) + 0.0030965 Adenosylcobalamin + 0.42793 L-alanine + 0.0030965 S-Adenosyl-L-methionine + 0.2467 L-arginine + 0.20083 L-asparagine + 0.20083 L-aspartate + 40.1102 ATP + 0.0030965 calcium(2+) + 0.0030965 Chloride + 0.010648 cardiolipin (tetraoctadecanoyl, n-C18:0) + 0.010648 cardiolipin (14-methyl-hexadecanoyl, anteiso-C17) + 0.010648 cardiolipin (15-methyl-hexadecanoyl, iso-C17) + 0.0030965 Coenzyme A + 0.0030965 Co2+ + 0.025011 core oligosaccharide lipid A + 0.084104 CTP + 0.0030965 Cu2+ + 0.076146 L-cysteine + 0.016021 dATP + 0.016021 dCTP + 0.016021 dGTP + DNA replication + 0.02504 dTDP-L-rhamnose + 0.016021 dTTP + 0.0030965 Flavin adenine dinucleotide oxidized + 0.0030965 Fe2+ + 0.0030965 Fe3+ + 0.21909 L-glutamine + 0.21909 L-glutamate + 0.50987 Glycine + 0.0030965 Reduced glutathione + 0.13541 GTP + 35.5403 Water + 0.079264 L-histidine + 0.2418 L-isoleucine + 0.0030965 potassium + 0.02504 KDO(2)-lipid IV(A) with laurate + 0.37539 L-leucine + 0.28544 L-lysine + 0.1278 L-methionine + 0.0030965 magnesium + 0.0030965 Mn2+ + 0.0030965 Menaquinone 8 + 0.0030965 Nicotinamide adenine dinucleotide + 0.0030965 Nicotinamide adenine dinucleotide phosphate + 0.010648 phosphatidylethanolamine (dioctadecanoyl, n-C18:0) + 0.010648 Phosphatidylethanolamine (14-methyl-hexadecanoyl, anteiso-C17) + 0.010648 Phosphatidylethanolamine (15-methyl-hexadecanoyl, iso-C17) + 0.010648 Phosphatidylglycerol (dioctadecanoyl, n-C18:0) + 0.010648 Phosphatidylglycerol (14-methyl-hexadecanoyl, anteiso-C17) + 0.010648 Phosphatidylglycerol (15-methyl-hexadecanoyl, iso-C17) + 0.15452 L-phenylalanine + 0.0030965 Protoheme + 0.18435 L-proline + Protein biosynthesis + 0.0030965 Putrescine + 0.0030965 Pyridoxal 5-phosphate + 0.0030965 Ubiquinone-8 + 0.0030965 Riboflavin + RNA transcription + 0.17946 L-serine + 0.0030965 Siroheme + 0.0030965 sulfate + 0.0030965 Spermidine + 0.0030965 5,6,7,8-Tetrahydrofolate + 0.0030965 Thiamine diphosphate + 0.21107 L-threonine + 0.047202 L-tryptophan + 0.12068 L-tyrosine + 0.025011 Undecaprenyl diphosphate + 0.090832 UTP + 0.35223 L-valine + 0.0030965 Zinc => 0.025011 Peptidoglycan polymer (n-1 subunits) + 40 ADP + 0.0030965 apoprotein + Produced biomass + 0.0030965 Cobinamide + 0.0030965 5,6-Dimethylbenzimidazole + 40 proton + 39.9969 hydrogenphosphate + 0.4846 Diphosphate